One subsystem of KBase model GCF_001412575.1, a genome-scale metabolic model of Limnohabitans sp. 103DPR2: 11 reactions and 7 genes.
The model file names no subsystems; reactions are grouped by the subsystem or pathway that their identifiers have in BiGG, VMH, KEGG or MetaCyc, so a group may be only a fragment of its pathway.

1. Nicotinamide ribonucleotide phosphohydrolase, EC 3.1.3.5
   H2O + Nicotinamide ribonucleotide => Phosphate + N-Ribosylnicotinamide  (cytosol)
   Genes: L103DPR2_RS03255
   KEGG R02323

2. NADPH:NAD+ oxidoreductase (B-specific), EC 1.6.1.1, 1.6.1.2, 1.6.1.3
   NAD + NADPH <=> NADH + NADP  (cytosol)
   Genes: L103DPR2_RS11970 or L103DPR2_RS11965
   KEGG R00112

3. ATP:NAD+ 2'-phosphotransferase, EC 2.7.1.23
   ATP + NAD <=> NADP + ADP + H+  (cytosol)
   Genes: L103DPR2_RS04480
   KEGG R00104

4. L-aspartate:NAD+ oxidoreductase (deaminating), EC 1.4.1.21
   NAD + L-Aspartate => NADH + 2 H+ + Iminoaspartate  (cytosol)
   KEGG R07410

5. glycerone phosphate:iminosuccinate alkyltransferase (cyclizing), EC 2.5.1.72
   Glycerone-phosphate + Iminoaspartate => 2 H2O + Phosphate + Quinolinate  (cytosol)
   KEGG R04292

6. Nicotinate-nucleotide:pyrophosphate phosphoribosyltransferase (carboxylating), EC 2.4.2.19
   H+ + PRPP + Quinolinate => CO2 + PPi + Nicotinate ribonucleotide  (cytosol)
   KEGG R03348

7. Nicotinate D-ribonucleotide phosphohydrolase, EC 3.1.3.5
   H2O + Nicotinate ribonucleotide => Phosphate + Nicotinate D-ribonucleoside  (cytosol)
   Genes: L103DPR2_RS03255
   KEGG R03346

8. ATP:nicotinamide-nucleotide adenylyltransferase, EC 2.7.7.1, 2.7.7.18
   ATP + Nicotinate ribonucleotide <=> PPi + Deamido-NAD  (cytosol)
   Genes: L103DPR2_RS09940
   KEGG R03005

9. Deamido-NAD+:L-glutamine amido-ligase (AMP-forming), EC 6.3.5.1
   H2O + ATP + L-Glutamine + Deamido-NAD => NAD + PPi + AMP + L-Glutamate + 2 H+  (cytosol)
   Genes: L103DPR2_RS07740
   KEGG R00257

10. deamido-NAD+:ammonia ligase (AMP-forming), EC 6.3.1.5, 6.3.5.1
   ATP + NH3 + Deamido-NAD => NAD + PPi + AMP + 2 H+  (cytosol)
   Genes: L103DPR2_RS07740
   KEGG R00189

11. Nicotinate D-ribonucleotide:diphosphate phosphoribosyltransferase, EC 2.4.2.11
   PPi + Nicotinate ribonucleotide <=> PRPP + Niacin  (cytosol)
   Genes: L103DPR2_RS10660
   KEGG R01724

Genes: L103DPR2_RS03255, L103DPR2_RS07740, L103DPR2_RS09940, L103DPR2_RS11970, L103DPR2_RS11965, L103DPR2_RS10660, L103DPR2_RS04480

Subsystem: Nicotinate and nicotinamide metabolism